Multi-process regulation > retrograde signalling > chloroplast-to-nucleus signalling factor (GUN)
Chenopodium quinoa, MapMan bin assignment (MapMan store resource 546)

Identifier: 27.15.1
Parent bin: Multi-process regulation > retrograde signalling

Genes assigned to this bin (2):
- aur62011779-ra
- aur62024623-ra
